Organism: Colletotrichum fioriniae PJ7. Proteins placed by automatic annotation (unreviewed entries).

Sub-pathway: (R,R)-butane-2,3-diol from pyruvate
Step 2 of 3: acetolactate decarboxylase (EC 4.1.1.5). Genes: CFIO01_00982 (A0A010QXJ6)
  (2S)-2-acetolactate + H(+) = (R)-acetoin + CO2 [RHEA:21580]

Pathway: (R,R)-butane-2,3-diol biosynthesis (polyol metabolism) in Colletotrichum fioriniae PJ7.
